Organism: Kitasatospora setae KM-6054. Proteins placed by automatic annotation (unreviewed entries).

Sub-pathway: FAD from FMN
Step 1 of 1: FAD synthase (EC 2.7.7.2); riboflavin kinase (EC 2.7.1.26). Genes: ribF (KSE_53160, E4NHW2)
  FMN + ATP + H(+) = FAD + diphosphate [RHEA:17237]
  riboflavin + ATP = FMN + ADP + H(+) [RHEA:14357]

Pathway: FAD biosynthesis (cofactor biosynthesis) in Kitasatospora setae KM-6054.
